Upstream protein: PLAUR
Organism: Homo sapiens
Modification: phosphorylation
Evidence: text mining, prediction, high-throughput screens or automatic expansion of pathway diagrams; not curated as such by hand; the effect may be indirect
Protein name: Urokinase plasminogen activator surface receptor

Proteins and sites reported downstream:
1. PTK2: Tyr397 [REACH; PMID 12124174]